Organism: Zostera marina
Source: MapMan bin assignment (PLAZA 5.0)

Genes assigned to this bin (1):
- Zosma06g24140

MapMan bin: Protein biosynthesis > organelle machinery > mitochondrial ribosome > small ribosomal subunit proteome > component mtRPS6
Identifier: 17.7.1.2.5
Parent bin: Protein biosynthesis > organelle machinery > mitochondrial ribosome > small ribosomal subunit proteome
